Ubiquinone biosynthesis in Sphingobium ummariense RL-3

Class: Cofactor biosynthesis. Proteins placed by automatic annotation (unreviewed entries).

Member: 4-hydroxybenzoate polyprenyltransferase (EC 2.5.1.39). Genes: ubiA (M529_00070, T0KLL0)
  all-trans-octaprenyl diphosphate + 4-hydroxybenzoate = 4-hydroxy-3-(all-trans-octaprenyl)benzoate + diphosphate [RHEA:27782]
Member: 2-methoxy-6-polyprenyl-1,4-benzoquinol methylase (EC 2.1.1.201); demethylmenaquinone methyltransferase (EC 2.1.1.163). Genes: ubiE (M529_00310, T0JB61)
  a 2-methoxy-6-(all-trans-polyprenyl)benzene-1,4-diol + S-adenosyl-L-methionine = a 5-methoxy-2-methyl-3-(all-trans-polyprenyl)benzene-1,4-diol + S-adenosyl-L-homocysteine + H(+) [RHEA:28286]
  a 2-demethylmenaquinol + S-adenosyl-L-methionine = a menaquinol + S-adenosyl-L-homocysteine + H(+) [RHEA:42640]
Member: 3-demethylubiquinol 3-O-methyltransferase (EC 2.1.1.64); 2-polyprenyl-6-hydroxyphenol methylase (EC 2.1.1.222). Genes: ubiG (M529_00905, T0IZJ7)
  a 3-demethylubiquinol + S-adenosyl-L-methionine = a ubiquinol + S-adenosyl-L-homocysteine + H(+) [RHEA:44380]
  a 3-(all-trans-polyprenyl)benzene-1,2-diol + S-adenosyl-L-methionine = a 2-methoxy-6-(all-trans-polyprenyl)phenol + S-adenosyl-L-homocysteine + H(+) [RHEA:31411]
Member: 3-demethoxyubiquinol 3-hydroxylase (EC 1.14.99.60). Genes: coq7 (M529_06620, T0KHZ0)
  a 5-methoxy-2-methyl-3-(all-trans-polyprenyl)benzene-1,4-diol + AH2 + O2 = a 3-demethylubiquinol + A + H2O [RHEA:50908]
Other members. Genes: M529_16105 (T0IQR3), M529_00315 (T0KL33)
